A KEGG organism pathway
Organism: Pseudonaja textilis (eastern brown snake) (Eukaryotes > Animals > Reptiles > Squamata)
Derived from the reference map by orthology, which does not show that the pathway is active here.

Reaction sequence 1:
1) (Gal)2 (GlcA)1 (Xyl)1 (Ser)1 => (Gal)2 (GlcA)1 (GlcNAc)1 (Xyl)1 (Ser)1. UDP-N-acetyl-D-glucosamine + G00157 <=> UDP + G00162 (R05930, EC 2.4.1.223). Catalysed by alpha-1,4-N-acetylglucosaminyltransferase EXTL2: EXTL2 (113436155); alpha-1,4-N-acetylglucosaminyltransferase EXTL3: EXTL3 (113446365).
2) (Gal)2 (GlcA)1 (GlcNAc)1 (Xyl)1 (Ser)1 => (Gal)2 (GlcA)2 (GlcNAc)1 (Xyl)1 (Ser)1. UDP-D-glucuronate + G00162 <=> UDP + G00163 (R05935, EC 2.4.1.225). Catalysed by glucuronyl/N-acetylglucosaminyl transferase EXT1: EXTL1 (113437525), EXT1 (113438272); glucuronyl/N-acetylglucosaminyl transferase EXT2: EXT2 (113440794).
3) (Gal)2 (GlcA)2 (GlcNAc)1 (Xyl)1 (Ser)1 => (Gal)2 (GlcA)2 (GlcNAc)2 (Xyl)1 (Ser)1. UDP-N-acetyl-D-glucosamine + G00163 <=> UDP + G00164 (R05936, EC 2.4.1.224). Catalysed by alpha-1,4-N-acetylglucosaminyltransferase EXTL3: EXTL3.

Reaction sequence 2 (genes listed for only part of it):
1) [Protein]-L-serine => (Xyl)1 (Ser)1. UDP-D-xylose + [Protein]-L-serine <=> UDP + G00154 (R05925, EC 2.4.2.26). Catalysed by protein xylosyltransferase: XYLT2 (113437110), XYLT1 (113438737).
2) (Xyl)1 (Ser)1 => (Gal)1 (Xyl)1 (Ser)1. UDP-D-galactose + G00154 <=> UDP + G00155 (R05926, EC 2.4.1.133). Catalysed by xylosylprotein 4-beta-galactosyltransferase: B4GALT7 (113454874).
3) (Gal)1 (Xyl)1 (Ser)1 => (Gal)2 (Xyl)1 (Ser)1. UDP-D-galactose + G00155 <=> UDP + G00156 (R05927, EC 2.4.1.134). Catalysed by galactosylxylosylprotein 3-beta-galactosyltransferase: B3GALT6 (113446182).
4) (Gal)2 (Xyl)1 (Ser)1 => (Gal)2 (GlcA)1 (Xyl)1 (Ser)1. Reaction R05928. No gene is listed for this step.

Further reactions:
- G00164 + UDP-D-glucuronate <=> G00165 + UDP (R10138, EC 2.4.1.225). Catalysed by glucuronyl/N-acetylglucosaminyl transferase EXT1: EXTL1, EXT1; glucuronyl/N-acetylglucosaminyl transferase EXT2: EXT2.
- G00165 + UDP-N-acetyl-D-glucosamine <=> G13062 + UDP (R10139, EC 2.4.1.224). Catalysed by glucuronyl/N-acetylglucosaminyl transferase EXT1: EXTL1, EXT1; glucuronyl/N-acetylglucosaminyl transferase EXT2: EXT2.

Other genes on the map:
- 113445764: heparan sulfate glucosamine 3-O-sulfotransferase 1-like [K01024; EC 2.8.2.23]
- GLCE (113442084): heparosan-N-sulfate-glucuronate 5-epimerase [K01793; EC 5.1.3.17]
- HS2ST1 (113436093): heparan sulfate 2-O-sulfotransferase HS2ST1 [K02513; EC 2.8.2.-]
- HS6ST1 (113436722): heparan sulfate 6-O-sulfotransferase HS6ST1 [K02514; EC 2.8.2.-]
- NDST1 (113433555): heparan sulfate N-deacetylase/N-sulfotransferase NDST1 [K02576; EC 3.5.1.-, 2.8.2.8]
- NDST2 (113443079): heparan sulfate N-deacetylase/N-sulfotransferase NDST2 [K02577; EC 3.5.1.-, 2.8.2.8]
- 113435673: heparan sulfate N-deacetylase/N-sulfotransferase NDST3 [K02578; EC 3.5.1.-, 2.8.2.8]
- 113435676: heparan sulfate N-deacetylase/N-sulfotransferase NDST4 [K02579; EC 3.5.1.-, 2.8.2.8]
- 113454085: [heparan sulfate]-glucosamine 3-sulfotransferase 2 [K07808; EC 2.8.2.29]
- HS6ST2 (113446859): heparan sulfate 6-O-sulfotransferase HS6ST2 [K08102; EC 2.8.2.-]
- HS3ST5 (113455204): [heparan sulfate]-glucosamine 3-sulfotransferase 5 [K08104; EC 2.8.2.23]

The pathway described above: Glycosaminoglycan biosynthesis - heparan sulfate / heparin - Pseudonaja textilis (eastern brown snake)
KEGG pathway ptex00534
Class: Metabolism > Glycan biosynthesis and metabolism

Heparan sulfate (HS) and heparin (Hep) are glycosaminoglycans with repeating disaccharide units that consist of alternating residues of alpha-D-glucosamine (GlcN) and uronic acid, the latter being either beta-D-glucuronic acid (GlcA) or alpha-L-iduronic acid (IdoA). In these sugar residues, sulfation modification may be performed at various positions. Structural studies show that Hep possesses a higher degree of sulfation than HS. The biosynthesis of HS/Hep occurs with the addition of the first GlcNAc residue by EXTL3 glycosyltransferase after completion of tetrasaccharide linkage region attached to serine residue of a core protein. The chain polymeraization is then catalyzed by EXT1 and EXT2 transferases. As the chain polymerizes, HS/Hep undergoes a series of modification reactions including N-deacetylation, N-sulfation, epimerization, and subsequently O-sulfation. As final products of biosynthesis, HS is present in the form of hepran sulfate proteoglycan (HSPG) whereas Hep exists as a sugar chain without a core protein. The proteoglycan families with HS, as well as CS (chondroitin sulfate), DS (dermatan sulfate), and KS (keratan sulfate), are composed of two main types depending on the subcellular locations: cell membrane and extracellular matrix. HS/Hep has been shown to bind to a variety of molecules, such as growth factors, chemokines, morphogens, and extracellular matrix components.

Modules complete in this genome:
- Glycosaminoglycan biosynthesis, heparan sulfate backbone (M00059)
